Transport, Outer Membrane in Staphylococcus auricularis DSM 20609
Subsystem of EMBL GEMs Staphylococcus auricularis DSM 20609, a genome-scale metabolic model of Staphylococcus auricularis DSM 20609. It holds 4 reactions.
The model file names no subsystems; reactions are grouped by the subsystem or pathway that their identifiers have in BiGG, VMH, KEGG or MetaCyc, so a group may be only a fragment of its pathway.

- 2-Dehydro-D-gluconate [extracellular space] ⇌ 2-Dehydro-D-gluconate [periplasm]. Ketogluconate transport via diffusion  extracellular to periplasm, no gene assigned.
- 3-Oxoadipate [extracellular space] ⇌ 3-Oxoadipate [periplasm]. 3OXOADPt LPAREN ex RPAREN, no gene assigned.
- Catechol [extracellular space] ⇌ Catechol [periplasm]. Catechol transport via diffusion  extracellular to periplasm, no gene assigned.
- 4-Hydroxyphenylacetate [extracellular space] ⇌ 4-Hydroxyphenylacetate [periplasm]. 4-hydroxyphenylacetate transport via diffusion (extracellular to periplasm), no gene assigned.